Selenocysteinyl-tRNA(Sec) biosynthesis in Staphylococcus simiae CCM 7213 = CCUG 51256

Class: Aminoacyl-tRNA biosynthesis. Proteins placed by automatic annotation (unreviewed entries).

Sub-pathway: L-seryl-tRNA(Sec) from L-serine and tRNA(Sec)
Step 1 of 1: serine--tRNA ligase (EC 6.1.1.11). Genes: serS (SS7213T_00514, G5JFA7)
  tRNA(Sec) + L-serine + ATP = L-seryl-tRNA(Sec) + AMP + diphosphate + H(+) [RHEA:42580]
  tRNA(Ser) + L-serine + ATP = L-seryl-tRNA(Ser) + AMP + diphosphate + H(+) [RHEA:12292]
